MapMan bin: Protein homeostasis > ubiquitin-proteasome system > ubiquitin-fold protein conjugation > ubiquitin conjugation (ubiquitylation) > ubiquitin-ligase E3 activities > RBR-type E3 ligase activities
Species: Gossypium hirsutum
Database: MapMan bin assignment (PLAZA 5.0)
Identifier: 19.2.2.1.4.4
Parent bin: Protein homeostasis > ubiquitin-proteasome system > ubiquitin-fold protein conjugation > ubiquitin conjugation (ubiquitylation) > ubiquitin-ligase E3 activities
Child terms with annotated genes: Protein homeostasis > ubiquitin-proteasome system > ubiquitin-fold protein conjugation > ubiquitin conjugation (ubiquitylation) > ubiquitin-ligase E3 activities > RBR-type E3 ligase activities > E3 ubiquitin ligase (RBR-Ariadne) (14); Protein homeostasis > ubiquitin-proteasome system > ubiquitin-fold protein conjugation > ubiquitin conjugation (ubiquitylation) > ubiquitin-ligase E3 activities > RBR-type E3 ligase activities > E3 ubiquitin ligase (ARA54) (2); Protein homeostasis > ubiquitin-proteasome system > ubiquitin-fold protein conjugation > ubiquitin conjugation (ubiquitylation) > ubiquitin-ligase E3 activities > RBR-type E3 ligase activities > E3 ubiquitin ligase (RBR-Helicase) (4); Protein homeostasis > ubiquitin-proteasome system > ubiquitin-fold protein conjugation > ubiquitin conjugation (ubiquitylation) > ubiquitin-ligase E3 activities > RBR-type E3 ligase activities > plant-specific E3 ubiquitin ligase (RSL/RFA) (16)

Protein homeostasis > ubiquitin-proteasome system > ubiquitin-fold protein conjugation > ubiquitin conjugation (ubiquitylation) > ubiquitin-ligase E3 activities > RBR-type E3 ligase activities > E3 ubiquitin ligase (RBR-Ariadne) (14):
- Gohir.A02G014600
- Gohir.A03G213600
- Gohir.A04G128800
- Gohir.A05G197700
- Gohir.A09G210100
- Gohir.A11G305100
- Gohir.A13G087900
- Gohir.D02G016200
- Gohir.D02G235100
- Gohir.D04G173900
- Gohir.D05G200700
- Gohir.D09G203500
- Gohir.D11G320500
- Gohir.D13G099700

Protein homeostasis > ubiquitin-proteasome system > ubiquitin-fold protein conjugation > ubiquitin conjugation (ubiquitylation) > ubiquitin-ligase E3 activities > RBR-type E3 ligase activities > E3 ubiquitin ligase (ARA54) (2):
- Gohir.A12G207300
- Gohir.D12G209700

Protein homeostasis > ubiquitin-proteasome system > ubiquitin-fold protein conjugation > ubiquitin conjugation (ubiquitylation) > ubiquitin-ligase E3 activities > RBR-type E3 ligase activities > E3 ubiquitin ligase (RBR-Helicase) (4):
- Gohir.D03G040800
- Gohir.D10G101300
- Gohir.A02G129900
- Gohir.A10G087100

Protein homeostasis > ubiquitin-proteasome system > ubiquitin-fold protein conjugation > ubiquitin conjugation (ubiquitylation) > ubiquitin-ligase E3 activities > RBR-type E3 ligase activities > plant-specific E3 ubiquitin ligase (RSL/RFA) (16):
Gohir.A05G036400 Gohir.A05G142600 Gohir.A05G142700 Gohir.A05G144400 Gohir.A06G084050 Gohir.A06G142060 Gohir.A07G116101 Gohir.A09G106100 Gohir.D05G037900 Gohir.D05G145000 Gohir.D05G145100 Gohir.D05G146800 Gohir.D06G082400 Gohir.D06G145450 Gohir.D07G120500 Gohir.D09G102800
